One subsystem of Gut microbiome atlas model msp_0973, a genome-scale metabolic model of unclassified Erysipelotrichaceae (metagenomic species pangenome msp_0973): 10 reactions.
The model file names no subsystems; reactions are grouped by the subsystem or pathway that their identifiers have in BiGG, VMH, KEGG or MetaCyc, so a group may be only a fragment of its pathway.

1. 5'-deoxy-5-fluorocytidine aminohydrolase, EC 3.5.4.5
   NH3 + Doxifluridine → H2O + H+ + 5'-Deoxy-5-fluorocytidine  (cytosol)

2. 5-fluorouridine monophosphate:diphosphate, EC 2.4.2.10
   PRPP + 5-FU → PPi + 5-Fluorouridine monophosphate  (cytosol)

3. ATP:5-fluorouridine 5'-phosphotransferase, EC 2.7.1.48
   ATP + 5-Fluorouridine ⇌ ADP + 5-Fluorouridine monophosphate  (cytosol)

4. ATP:5-fluorodeoxyuridine 5'-phosphotransferase, EC 2.7.1.21
   ATP + Floxuridine → ADP + 5-Fluorodeoxyuridine monophosphate  (cytosol)

5. 6-thioinosine 5'-monophosphate:diphosphate, EC 2.4.2.8
   PRPP + Mercaptopurine ⇌ PPi + 6-Thioinosine 5'-monophosphate  (cytosol)

6. 6-thioinosine 5'-monophosphate:NAD+ oxidoreductase, EC 1.1.1.205
   H2O + NAD + 6-Thioinosine 5'-monophosphate ⇌ NADH + H+ + 6-Thioxanthine 5'-monophosphate  (cytosol)

7. 6-methylthiopurine 5'-monophosphate ribonucleotide:diphosphate, EC 2.4.2.8
   PRPP + 6-Methylmercaptopurine → PPi + 6-Methylthioinosine-5'-monophosphate  (cytosol)

8. 6-thioguanosine monophosphate:diphosphate, EC 2.4.2.8
   PRPP + Thioguanine ⇌ PPi + 6-Thioguanosine monophosphate  (cytosol)

9. 6-thioxanthine 5'-monophosphate:L-glutamine amido-ligase, EC 6.3.5.2
   PPi + AMP + L-Glutamate + H+ + 6-Thioguanosine monophosphate → H2O + ATP + L-Glutamine + 6-Thioxanthine 5'-monophosphate  (cytosol)

10. SN38 glucuronide glucuronosohydrolase, EC 3.2.1.31
   H2O + SN-38G → Glucuronate + SN-38  (cytosol)

Subsystem: Drug metabolism - other enzymes